AGORA2 Staphylococcus pettenkoferi VCU012: Nucleotide salvage pathway
Organism: Staphylococcus pettenkoferi VCU012
4 reactions and 4 genes.

1. Adenine Phosphoribosyltransferase (ADPT), EC 2.4.2.7, 2.4.2.8
   Adenine + 5-Phospho-alpha-D-ribose 1-diphosphate => AMP + Diphosphate  (cytosol)
   Genes: g.28242.CDS.2103
   Rhea 16612; KEGG R00190; MetaNetX MNXR95482

2. Guanine Phosphoribosyltransferase (GUAPRT), EC 2.4.2.22, 2.4.2.7, 2.4.2.8
   Guanine + 5-Phospho-alpha-D-ribose 1-diphosphate => GMP + Diphosphate  (cytosol)
   Genes: g.28242.CDS.2081
   Rhea 25427; KEGG R01229; MetaNetX MNXR100409

3. Hypoxanthine Phosphoribosyltransferase (Hypoxanthine) (HXPRT), EC 2.4.2.8
   Hypoxanthine + 5-Phospho-alpha-D-ribose 1-diphosphate => IMP + Diphosphate  (cytosol)
   Genes: g.28242.CDS.2081
   Rhea 17976; KEGG R01132; MetaNetX MNXR100752

4. uracil phosphoribosyltransferase (UPPRT), EC 2.4.2.9
   5-Phospho-alpha-D-ribose 1-diphosphate + uracil => Diphosphate + UMP  (cytosol)
   Genes: (g.28242.CDS.2101 or g.28242.CDS.739) and g.28242.CDS.2101
   KEGG R00966; MetaNetX MNXR105142

Genes: g.28242.CDS.2103, g.28242.CDS.2081, g.28242.CDS.2101, g.28242.CDS.739